Pathway: Nucleotide excision repair - Pyrobaculum islandicum
KEGG pathway pis03420
Organism: Pyrobaculum islandicum (Prokaryotes > Archaea > Thermoproteota > Pyrobaculum)
The steps and any description are KEGG's general ones. This genome's genes are matched to them by orthology.
Only part of this genome's gene assignments is listed here.
Class: Genetic Information Processing > Replication and repair

## Genes
- Pisl_1115: DNA ligase I, ATP-dependent Dnl1 [K10747; EC 6.5.1.1, 6.5.1.6, 6.5.1.7]
- Pisl_0390: DEAD_2 domain protein [K10844; EC 5.6.2.3]
- Pisl_1707: DNA excision repair protein ERCC-4 [K10848; EC 3.1.-.-]
